Predicted complex NPW-POPDC1
Organism: Homo sapiens
Complex Portal accession: CPX-16694

Components:
NPW (Neuropeptide W, UniProt Q8N729)
POPDC1 (Popeye domain-containing protein 1, UniProt Q8NE79)

hu.MAP: huMAP3_06425.1
Evidence: machine learning method evidence used in automatic assertion (ECO:0008004)